Organism: Eutrema salsugineum. Proteins placed by automatic annotation (unreviewed entries).

Sub-pathway: 2-dehydro-3-deoxy-D-gluconate from pectin
Step 1 of 5: pectinesterase (EC 3.1.1.11). Genes: EUTSA_v10011342mg (V4JX66), EUTSA_v10003734mg (V4K3Y5), EUTSA_v10005724mg (V4K4Z4), EUTSA_v10009515mg (V4KD97), EUTSA_v10003919mg (V4KM81), EUTSA_v10001409mg (V4KMM2), EUTSA_v10000935mg (V4KPR4), EUTSA_v10011371mg (V4KT49), EUTSA_v10007274mg (V4L3W9), EUTSA_v10002927mg (V4L4M5), EUTSA_v10029374mg (V4L6F8), EUTSA_v10009800mg (V4L9D3), EUTSA_v10001369mg (V4LAE0), EUTSA_v10002482mg (V4LCT0), EUTSA_v10013020mg (V4LDC7), EUTSA_v10028546mg (V4LDL9), EUTSA_v10013149mg (V4LEJ0), EUTSA_v10020407mg (V4LER5), EUTSA_v10013067mg (V4LER6), EUTSA_v10013810mg (V4LHX1), EUTSA_v10001380mg (V4LHX8), EUTSA_v10001934mg (V4LI80), EUTSA_v10015978mg (V4LLC2), EUTSA_v10013189mg (V4LLS6), EUTSA_v10006472mg (V4LNI6), EUTSA_v10000702mg (V4LQL9), EUTSA_v10010220mg (V4LT10), EUTSA_v10024900mg (V4LT85), EUTSA_v10013056mg (V4LTG6), EUTSA_v10013190mg (V4LU42), EUTSA_v10020354mg (V4M187), EUTSA_v10020457mg (V4M3R1), EUTSA_v10022003mg (V4M872), EUTSA_v10020314mg (V4MAR7), EUTSA_v10024699mg (V4MBP3), EUTSA_v10026774mg (V4MCX2), EUTSA_v10023834mg (V4MEI4), EUTSA_v10011343mg (V4MFH7), EUTSA_v10003853mg (V4MJ61), EUTSA_v10016522mg (V4MK62), EUTSA_v10005316mg (V4ML90), EUTSA_v10026924mg (V4MN04), EUTSA_v10024582mg (V4MRL9), EUTSA_v10007263mg (V4MUL5), EUTSA_v10007177mg (V4MWE8), EUTSA_v10001795mg (V4N2F6), EUTSA_v10013108mg (V4N4R9), EUTSA_v10005855mg (V4NCX9), EUTSA_v10005885mg (V4NDS5), EUTSA_v10010228mg (V4NHZ9), EUTSA_v10021065mg (V4NNY9), EUTSA_v10020324mg (V4NQS3), EUTSA_v10020401mg (V4NRR0)
  [(1->4)-alpha-D-galacturonosyl methyl ester](n) + n H2O = [(1->4)-alpha-D-galacturonosyl](n) + n methanol + n H(+) [RHEA:22380]

Not placed at a step:
Other members. Genes: EUTSA_v10016093mg (V4KQY2), EUTSA_v10015832mg (V4KSD8), EUTSA_v10010534mg (V4L3N9), EUTSA_v10029493mg (V4L8N7), EUTSA_v10013913mg (V4LAK8), EUTSA_v10020972mg (V4LF77), EUTSA_v10013901mg (V4LLJ1), EUTSA_v10013811mg (V4LSM5), EUTSA_v10004453mg (V4MK27), EUTSA_v10029453mg (V4MZ34)

Pathway: pectin degradation (glycan metabolism) in Eutrema salsugineum.
